Organism: Acetonema longum DSM 6540. Proteins placed by automatic annotation (unreviewed entries).

Sub-pathway: xanthine from guanine
Step 1 of 1: guanine deaminase (EC 3.5.4.3). Genes: ALO_16267 (F7NME6)
  guanine + H2O + H(+) = xanthine + NH4(+) [RHEA:14665]

Pathway: guanine degradation (purine metabolism) in Acetonema longum DSM 6540.
